L-threonine biosynthesis in Marinobacter gudaonensis

Class: Amino-acid biosynthesis. Proteins placed by automatic annotation (unreviewed entries).

Sub-pathway: L-threonine from L-aspartate
Step 1 of 5: aspartate kinase (EC 2.7.2.4). Genes: SAMN04488073_3457 (A0A1I6I4K6)
  L-aspartate + ATP = 4-phospho-L-aspartate + ADP [RHEA:23776]
Step 2 of 5: aspartate-semialdehyde dehydrogenase (EC 1.2.1.11). Genes: asd (SAMN04488073_0457, A0A1I6GCK7)
  L-aspartate 4-semialdehyde + phosphate + NADP(+) = 4-phospho-L-aspartate + NADPH + H(+) [RHEA:24284]
Step 3 of 5: homoserine dehydrogenase (EC 1.1.1.3). Genes: SAMN04488073_2801 (A0A1I6HN65)
  L-homoserine + NAD(+) = L-aspartate 4-semialdehyde + NADH + H(+) [RHEA:15757]
Step 5 of 5: threonine synthase (EC 4.2.3.1). Genes: SAMN04488073_2800 (A0A1I6HMY5)
  O-phospho-L-homoserine + H2O = L-threonine + phosphate [RHEA:10840]
